Organism: Aegilops tauschii
Source: MapMan bin assignment (PLAZA 5.0)

Genes assigned to this bin (1):
- AET5Gv21103100

MapMan bin: Secondary metabolism > phenolics > flavonoid biosynthesis > flavanones > chalcone isomerase
Identifier: 9.2.2.3.1
Parent bin: Secondary metabolism > phenolics > flavonoid biosynthesis > flavanones
